EMBL GEMs Anaerolinea thermolimosa IMO 1: Alternate Carbon Metabolism
Organism: Anaerolinea thermolimosa IMO 1
96 reactions and 97 genes.
The model file names no subsystems; reactions are grouped by the subsystem or pathway that their identifiers have in BiGG, VMH, KEGG or MetaCyc, so a group may be only a fragment of its pathway.

- (S)-Propane-1,2-diol [extracellular space] <-> (S)-Propane-1,2-diol [cytosol]. S-Propane-1,2-diol facilitated transport, no gene assigned.
- H+ + NADH + 2-Dehydro-D-gluconate -> D-Gluconate + NAD+ in the cytosol. 2-dehydro-D-gluconate reductase (NADH), encoded by WP_062191585.1.
- 5-Dehydro-D-gluconate + H+ + NADPH <-> D-Gluconate + NADP+ in the cytosol. 5-dehydro-D-gluconate reductase (EC 1.1.1.69), encoded by WP_062195997.1.
- ATP + D-Gluconate -> 6-Phospho-D-gluconate + ADP + H+ in the cytosol. Gluconokinase (EC 2.7.1.12), encoded by WP_062196053.1.
- H+ + NADPH + 2-Dehydro-D-gluconate -> D-Gluconate + NADP+ in the cytosol. 2-dehydro-D-gluconate reductase (NADPH) (EC 1.1.1.215), encoded by WP_062191585.1.
- H2O + 2-Hydroxyhepta-2-4-dienedioate -> 2,4-Dihydroxyhept-2-enedioate in the cytosol. 2hh24dd hydratase, no gene assigned.
- 2,4-Dihydroxyhept-2-enedioate -> Pyruvate + Succinic semialdehyde in the cytosol. 2,4-dihydroxyhept-2-ene-1,7-dioic acid aldolase (EC 4.1.2.52), encoded by WP_062195996.1.
- Methylisocitrate <-> Pyruvate + Succinate in the cytosol. Methylisocitrate lyase (EC 4.1.3.30), no gene assigned.
- Arbutin 6-phosphate + H2O -> D-Glucose 6-phosphate + Hydroquinone in the cytosol. Arbutin 6-phosphate glucohydrolase (EC 3.2.1.86), encoded by WP_062189605.1.
- D-Glucose 1-phosphate <-> D-Glucose 6-phosphate in the cytosol. Phosphoglucomutase (EC 5.4.2.5), encoded by WP_062190248.1 or WP_062196433.1 or WP_084001557.1.
- D-Glucose 6-phosphate + UDPglucose -> H+ + Alpha,alpha'-Trehalose 6-phosphate + UDP in the cytosol. Alpha,alpha-trehalose-phosphate synthase (UDP-forming) (EC 2.4.1.15), no gene assigned.
- H2O + Alpha,alpha'-Trehalose 6-phosphate -> D-Glucose 6-phosphate + D-Glucose in the cytosol. Trehalose-6-phosphate hydrolase (EC 3.2.1.93), encoded by WP_062190117.1.
- H2O + Alpha,alpha'-Trehalose 6-phosphate -> Phosphate + Trehalose in the cytosol. Trehalose-phosphatase (EC 3.1.3.12), no gene assigned.
- Trehalose <-> Maltose in the cytosol. Maltose trehalose isomerase (EC 5.4.99.16), encoded by WP_062195816.1 or WP_062196405.1.
- Maltose + Maltotriose -> D-Glucose + Maltotetraose in the cytosol. Amylomaltase (maltotriose) (EC 2.4.1.25), encoded by WP_062192608.1.
- Maltose + Maltotetraose -> D-Glucose + Maltopentaose in the cytosol. Amylomaltase (maltotetraose) (EC 2.4.1.25), encoded by WP_062192608.1.
- Maltose + Maltopentaose -> D-Glucose + Maltohexaose in the cytosol. Amylomaltase (maltopentaose) (EC 2.4.1.25), encoded by WP_062192608.1.
- Maltose + Maltohexaose -> D-Glucose + Maltoheptaose in the cytosol. Amylomaltase (maltohexaose) (EC 2.4.1.25), encoded by WP_062192608.1.
- H2O + Maltoheptaose -> D-Glucose + Maltohexaose in the cytosol. Maltodextrin glucosidase (maltoheptaose) (EC 3.2.1.20), encoded by WP_062191579.1 or WP_062194357.1 or WP_084001050.1.
- H2O + Maltohexaose -> D-Glucose + Maltopentaose in the cytosol. Maltodextrin glucosidase (maltohexaose) (EC 3.2.1.20), encoded by WP_062191579.1 or WP_062194357.1 or WP_084001050.1.
- H2O + Maltopentaose -> D-Glucose + Maltotetraose in the cytosol. Maltodextrin glucosidase (maltopentaose) (EC 3.2.1.74), encoded by WP_062191579.1 or WP_062194357.1 or WP_084001050.1.
- H2O + Maltotetraose -> D-Glucose + Maltotriose in the cytosol. Maltodextrin glucosidase (maltotetraose), encoded by WP_062191579.1 or WP_062194357.1 or WP_084001050.1.
- H2O + Maltotriose -> D-Glucose + Maltose in the cytosol. Maltodextrin glucosidase (maltotriose) (EC 3.2.1.20), encoded by WP_062191579.1 or WP_062194357.1 or WP_084001050.1.
- N-acetylmuramate 6-phosphate + H2O -> N-Acetyl-D-glucosamine 6-phosphate + D-Lactate in the cytosol. N-acetylmuramate 6-phosphate hydrolase (EC 4.2.1.126), no gene assigned.
- N-Acetyl-D-mannosamine 6-phosphate <-> N-Acetyl-D-glucosamine 6-phosphate in the cytosol. N-acetylmannosamine 6-phosphate epimerase (EC 5.1.3.9), no gene assigned.
- Adenosine + H2O -> Adenine + D-Ribose in the cytosol. Adenosine hydrolase (EC 3.2.2.8), encoded by WP_062194249.1.
- ATP + D-Ribose -> ADP + H+ + Alpha-D-Ribose 5-phosphate in the cytosol. Ribokinase (EC 2.7.1.15), encoded by WP_062189494.1 or WP_062190257.1 or WP_062192248.1 or WP_062192327.1.
- Alpha-D-Ribose 1-phosphate <-> Alpha-D-Ribose 5-phosphate in the cytosol. Phosphopentomutase (EC 5.4.2, 5.4.2.2, 5.4.2.7), encoded by WP_062196433.1.
- Methanol + NAD+ <-> Formaldehyde + H+ + NADH in the cytosol. Alcohol dehydrogenase (methanol) (EC 1.1.1.244), encoded by WP_062192507.1.
- D-Altronate -> 2-Dehydro-3-deoxy-D-gluconate + H2O in the cytosol. Altronate hydrolase (EC 4.2.1.7), encoded by WP_062194072.1.
- 2-Dehydro-3-deoxy-D-gluconate + ATP -> 2-Dehydro-3-deoxy-D-gluconate 6-phosphate + ADP + H+ in the cytosol. 2-dehydro-3-deoxygluconokinase (EC 2.7.1.45), encoded by WP_062192097.1 or WP_062192239.1.
- N-Acetyl-D-mannosamine + ATP -> N-Acetyl-D-mannosamine 6-phosphate + ADP + H+ in the cytosol. N-acetyl-D-mannosamine kinase (EC 2.7.1.60), no gene assigned.
- D Arabinose <-> D-Ribulose in the cytosol. L-fucose isomerase (EC 5.3.1.3), encoded by WP_062188747.1 or WP_062190206.1.
- L-Arabinose <-> L-Ribulose in the cytosol. L-arabinose isomerase (EC 5.3.1.4), encoded by WP_084001049.1.
- ATP + L-Ribulose -> ADP + H+ + L-Ribulose 5-phosphate in the cytosol. L-ribulokinase (L-ribulose) (EC 2.7.1.16), encoded by WP_062192771.1 or WP_062196060.1 or WP_062196361.1.
- L-Ribulose 5-phosphate <-> D-Xylulose 5-phosphate in the cytosol. L-ribulose-phosphate 4-epimerase (EC 5.1.3.4), encoded by WP_062192773.1.
- H2O + 6pgg c -> D-Glucose 6-phosphate + D-Glucose in the cytosol. 6-phospho-beta-glucosidase, encoded by WP_062189605.1.
- Butanal + H2O + Ferredoxin (oxidized form 4:2) <-> Butyrate (n-C4:0) + 3 H+ + Ferredoxin (reduced form 4:2) in the cytosol. Butyraldehyde:ferredoxin oxidoreductase, encoded by WP_062192936.1.
- H2O + Cyclic diguanosine monophosphate -> H+ + 5-Phosphoguanylyl(3->5)guanosine in the cytosol. 3,5-cyclic-nucleotide phosphodiesterase, encoded by WP_062188758.1 or WP_062188834.1 or WP_062189421.1 or WP_062194254.1 or WP_062194675.1 or WP_062195048.1 or WP_062195611.1 or WP_084001255.1 or WP_084001714.1.
- Cytidine + H2O -> Cytosine + D-Ribose in the cytosol. Cytidine hydrolase (EC 3.2.2.8), encoded by WP_062188804.1 or WP_062194249.1 or WP_062196071.1.
- ATP + Deoxyribose -> 2-Deoxy-D-ribose 5-phosphate + ADP + H+ in the cytosol. Deoxyribokinase (EC 2.7.1.15), encoded by WP_062189494.1 or WP_062192327.1.
- 2-Deoxy-D-ribose 5-phosphate -> Acetaldehyde + Glyceraldehyde 3-phosphate in the cytosol. Deoxyribose-phosphate aldolase (EC 4.1.2.4), encoded by WP_084001102.1.
- Acetaldehyde + H2O + Ferredoxin (oxidized form 4:2) -> Acetate + 3 H+ + Ferredoxin (reduced form 4:2) in the cytosol. Acetaldehyde:ferredoxin oxidoreductase, encoded by WP_062192936.1.
- D-Tagatose 1,6-biphosphate <-> Dihydroxyacetone phosphate + Glyceraldehyde 3-phosphate in the cytosol. Tagatose-bisphosphate aldolase (EC 4.1.2.40), encoded by WP_062191890.1.
- L-Fuculose 1-phosphate <-> Dihydroxyacetone phosphate + L-Lactaldehyde in the cytosol. L-fuculose 1-phosphate aldolase (EC 4.1.2.17), encoded by WP_084001151.1.
- Glycerol 3-phosphate + NADP+ <-> Dihydroxyacetone phosphate + H+ + NADPH in the cytosol. Glycerol-3-phosphate dehydrogenase (NADP) (EC 1.1.1.94), encoded by WP_062196058.1.
- L-Rhamnulose 1-phosphate <-> Dihydroxyacetone phosphate + L-Lactaldehyde in the cytosol. Rhamnulose-1-phosphate aldolase (EC 4.1.2.19), encoded by WP_062191063.1.
- H2O + L-Lactaldehyde + NAD+ -> 2 H+ + L-Lactate + NADH in the cytosol. Lactaldehyde dehydrogenase (EC 1.2.1.22), no gene assigned.
- L-Fucose <-> L-fuculose in the cytosol. L-fucose isomerase (EC 5.3.1.3), encoded by WP_062188747.1.
- ATP + L-fuculose -> ADP + L-Fuculose 1-phosphate + H+ in the cytosol. L-fuculokinase (EC 2.7.1.51), no gene assigned.
- ATP + D-Fructose 1-phosphate -> ADP + D-Fructose 1,6-bisphosphate + H+ in the cytosol. Fructose-1-phosphate kinase (EC 2.7.1.56), encoded by WP_062193438.1.
- D-Glucosamine 6-phosphate + H2O -> D-Fructose 6-phosphate + Ammonium in the cytosol. Glucosamine-6-phosphate deaminase (EC 3.5.99.6), encoded by WP_062189977.1.
- Alpha-D-Galactose 1-phosphate + H2O -> D-Galactose + Phosphate in the periplasm. D-galactose 1-phosphatase (EC 3.1.3.94), encoded by WP_062196087.1.
- D-Galactarate -> 5-Dehydro-4-deoxy-D-glucarate + H2O in the cytosol. Galactarate dehydratase (EC 4.2.1.42), encoded by WP_062194072.1.
- 5-Dehydro-4-deoxy-D-glucarate -> 2-Hydroxy-3-oxopropanoate + Pyruvate in the cytosol. 5-dehydro-4-deoxyglucarate aldolase (EC 4.1.2.20), encoded by WP_062195996.1.
- Hydroxypyruvate <-> 2-Hydroxy-3-oxopropanoate in the cytosol. Hydroxypyruvate isomerase (EC 5.3.1.22), encoded by WP_062195719.1.
- 2-Hydroxy-3-oxopropanoate + H+ + NADH <-> (R)-Glycerate + NAD+ in the cytosol. Tartronate semialdehyde reductase (EC 1.1.1.60), encoded by WP_084001110.1.
- L-Galactonate + NAD+ -> H+ + NADH + D-Tagaturonate in the cytosol. L-galactonate oxidoreductase (EC 1.1.1.), encoded by WP_062195586.1.
- D-Galacturonate <-> D-Tagaturonate in the cytosol. Glucuronate isomerase (D-galacturonate) (EC 5.3.1.12), encoded by WP_062195999.1.
- D-Altronate + NAD+ <-> H+ + NADH + D-Tagaturonate in the cytosol. Tagaturonate reductase (EC 1.1.1.58), no gene assigned.
- H2O + Melibiose -> D-Galactose + D-Glucose in the cytosol. A-galactosidase (melibiose) (EC 3.2.1.22), encoded by WP_062189125.1 or WP_062191579.1 or WP_062194278.1 or WP_062194290.1 or WP_084001050.1.
- ATP + D-Galactose <-> ADP + Alpha-D-Galactose 1-phosphate + H+ in the cytosol. Galactokinase (EC 2.7.1.6), encoded by WP_062191897.1.
- Alpha-D-Galactose 1-phosphate + UDPglucose <-> D-Glucose 1-phosphate + UDPgalactose in the cytosol. UDPglucose--hexose-1-phosphate uridylyltransferase (EC 2.7.7.12), encoded by WP_062192897.1.
- UDPglucose <-> UDPgalactose in the cytosol. UDPglucose 4-epimerase (EC 5.1.3.2), encoded by WP_062190472.1 or WP_062192099.1 or WP_062192242.1 or WP_062193677.1 or WP_062194645.1.
- Galactitol 1-phosphate + NAD+ <-> H+ + NADH + D-Tagatose 6-phosphate in the cytosol. Galactitol-1-phosphate dehydrogenase (EC 1.1.1.251, 1.1.1.), encoded by WP_062191877.1.
- ATP + D-Tagatose 6-phosphate -> ADP + H+ + D-Tagatose 1,6-biphosphate in the cytosol. Phosphofructokinase (EC 2.7.1.56), encoded by WP_062191661.1.
- ATP + Glycerol -> ADP + Glycerol 3-phosphate + H+ in the cytosol. Glycerol kinase (EC 2.7.1.30), encoded by WP_062191275.1.
- D-Glucuronate <-> D-Fructuronate in the cytosol. Glucuronate isomerase (D-glucuronate) (EC 5.3.1.12), encoded by WP_062195999.1.
- D-Mannonate + NAD+ <-> D-Fructuronate + H+ + NADH in the cytosol. Mannonate oxidoreductase (EC 1.1.1.57), no gene assigned.
- D-Glucuronate 1-phosphate + H2O -> D-Glucuronate + Phosphate in the periplasm. Glucuronate 1-phosphate phosphatase (periplasm), no gene assigned.
- H+ + Hydroxypyruvate + NADH -> (R)-Glycerate + NAD+ in the cytosol. Hydroxypyruvate reductase (NADH) (EC 1.1.1.81), encoded by WP_062191585.1 or WP_062195953.1.
- H+ + Hydroxypyruvate + NADPH -> (R)-Glycerate + NADP+ in the cytosol. Hydroxypyruvate reductase (NADPH) (EC 1.1.1.81), encoded by WP_062191585.1.
- Myo-Inositol + NADP+ <-> H+ + NADPH + 2-Inosose in the cytosol. Ketoinositol reductase, encoded by WP_062192270.1 or WP_062195585.1.
- H2O + Lactose -> D-Galactose + D-Glucose in the cytosol. B-galactosidase (EC 3.2.1.23), encoded by WP_062191573.1 or WP_062192172.1 or WP_062194301.1 or WP_062194573.1 or WP_062195425.1.
- H2O + Lactose -> D-Galactose + D-Glucose in the periplasm. B-galactosidase (EC 3.2.1.23), encoded by WP_062190477.1 or WP_062192172.1.
- H2O + 2(alpha-D-Mannosyl-6-phosphate)-D-glycerate -> (R)-Glycerate + D-Mannose 6-phosphate in the cytosol. 2-O-alpha-mannosyl-6-phosphate-D-glycerate hydrolase (EC 3.2.1.170), encoded by WP_062194075.1.
- D-Mannose 1-phosphate <-> D-Mannose 6-phosphate in the cytosol. Phosphomannomutase (EC 5.4.2.8), encoded by WP_062189034.1 or WP_062196433.1.
- Succinyl-CoA -> (R)-Methylmalonyl-CoA in the cytosol. Methylmalonyl-CoA mutase (EC 5.4.99.2), encoded by WP_062193142.1 and WP_062193336.1.
- (R)-Methylmalonyl-CoA <-> (S)-Methylmalonyl-CoA in the cytosol. Methylmalonyl-CoA epimerase (EC 5.1.99.1), encoded by WP_062193339.1.
- H+ + (S)-Methylmalonyl-CoA -> CO2 + Propanoyl-CoA in the cytosol. Methylmalonyl-CoA decarboxylase (EC 4.1.1.9), no gene assigned.
- H2O + Oxaloacetate + Propanoyl-CoA -> 2-Methylcitrate + CoA + H+ in the cytosol. 2-methylcitrate synthase (EC 2.3.3.5), encoded by WP_062190707.1.
- 2-Methylcitrate -> Cis-2-Methylaconitate + H2O in the cytosol. 2-methylcitrate dehydratase (EC 4.2.1.79), no gene assigned.
- Cis-2-Methylaconitate + H2O <-> Methylisocitrate in the cytosol. 2-methylisocitrate dehydratase (EC 4.2.1.99), encoded by WP_062190697.1.
- D-Mannonate -> 2-Dehydro-3-deoxy-D-gluconate + H2O in the cytosol. D-mannonate hydrolyase (EC 4.2.1.8), encoded by WP_062188753.1.
- 2-Oxobutanoate + CoA -> Formate + Propanoyl-CoA in the cytosol. 2-Oxobutanoate formate lyase (EC 2.3.1.54), encoded by WP_062191718.1 and WP_062195661.1.
- 2-Phosphoglycolate + H2O -> Glycolate + Phosphate in the cytosol. Phosphoglycolate phosphatase (EC 3.1.3.18), encoded by WP_062189018.1 or WP_062189121.1 or WP_062191812.1.
- H2O + Propanal + Ferredoxin (oxidized form 4:2) -> 3 H+ + Propionate (n-C3:0) + Ferredoxin (reduced form 4:2) in the cytosol. Propanal:ferredoxin oxidoreductase, encoded by WP_062192936.1.
- ATP + CoA + Propionate (n-C3:0) -> ADP + Phosphate + Propanoyl-CoA in the cytosol. Acetate-CoA ligase (ADP-forming) (EC 6.2.1.13), no gene assigned.
- L-Rhamnose <-> L-Rhamnulose in the cytosol. L-rhamnose isomerase (EC 5.3.1.14), encoded by WP_062192280.1.
- ATP + L-Rhamnulose -> ADP + H+ + L-Rhamnulose 1-phosphate in the cytosol. Rhamnulokinase (EC 2.7.1.5), encoded by WP_062188748.1.
- H2O + Sucrose -> D-Fructose + D-Glucose in the cytosol. Sucrose hydrolyzing enzyme (EC 3.2.1.48), encoded by WP_062194357.1 or WP_084001562.1.
- ATP + D-Fructose -> ADP + D-Fructose 6-phosphate + H+ in the cytosol. Hexokinase (D-fructose:ATP) (EC 2.7.1.4), encoded by WP_062189494.1 or WP_062191416.1 or WP_084001288.1.
- L-tartrate -> H2O + Oxaloacetate in the cytosol. L(+)-tartrate dehydratase (EC 4.2.1.32), no gene assigned.
- H2O + Uridine -> D-Ribose + Uracil in the cytosol. Uridine hydrolase (EC 3.2.2.3), encoded by WP_062188804.1 or WP_062194249.1 or WP_062196071.1.
- D-Xylose <-> D-Xylulose in the cytosol. Xylose isomerase (EC 5.3.1.5), no gene assigned.
- ATP + D-Xylulose -> ADP + H+ + D-Xylulose 5-phosphate in the cytosol. Xylulokinase (EC 2.7.1.17), encoded by WP_062189256.1 or WP_062196060.1 or WP_084001175.1.